# Alanine, aspartate and glutamate metabolism - Thermus thermophilus HB27
KEGG pathway tth00250
Organism: Thermus thermophilus HB27 (Prokaryotes > Bacteria > Deinococcota > Thermus)
Projected from a reference pathway through KEGG orthologs, so not all of it need apply to this organism.
Class: Metabolism > Amino acid metabolism

GABA (gamma-Aminobutyrate) shunt (module M00027, partly present)
1) L-Glutamate => 4-Aminobutanoate. Reaction R00261. No gene is listed for this step.
2) 4-Aminobutanoate <=> Succinate semialdehyde. 4-Aminobutanoate + 2-Oxoglutarate <=> Succinate semialdehyde + L-Glutamate (R01648, EC 2.6.1.19). Catalysed by 4-aminobutyrate aminotransferase: TT_C0510.
3) Succinate semialdehyde => Succinate. Succinate semialdehyde + NAD+ + H2O <=> Succinate + NADH + H+ (R00713, EC 1.2.1.16). Catalysed by succinate-semialdehyde dehydrogenase / glutarate-semialdehyde dehydrogenase: TT_C0634. Alternatively: Succinate semialdehyde + NADP+ + H2O <=> Succinate + NADPH + H+ (R00714, EC 1.2.1.16, 1.2.1.79). Catalysed by succinate-semialdehyde dehydrogenase / glutarate-semialdehyde dehydrogenase: TT_C0634.

Further reactions
L-Glutamate <=> Ammonia + 2-Oxoglutarate. L-Glutamate + NAD+ + H2O <=> 2-Oxoglutarate + Ammonia + NADH + H+ (R00243, EC 1.4.1.3). Catalysed by glutamate dehydrogenase (NAD(P)+): TT_C1211, TT_C1212.
L-Glutamate <=> Ammonia + 2-Oxoglutarate. L-Glutamate + NADP+ + H2O <=> 2-Oxoglutarate + Ammonia + NADPH + H+ (R00248, EC 1.4.1.13, 1.4.1.3). Catalysed by glutamate dehydrogenase (NAD(P)+): TT_C1211, TT_C1212; glutamate synthase (NADPH) large chain: TT_C1104.
L-Glutamine + 2-Oxoglutarate => L-Glutamate. 2 L-Glutamate + NADP+ <=> L-Glutamine + 2-Oxoglutarate + NADPH + H+ (R00114, EC 1.4.1.13). Catalysed by glutamate synthase (NADPH) large chain: TT_C1104.
L-Glutamate => L-Glutamine. ATP + L-Glutamate + Ammonia <=> ADP + Orthophosphate + L-Glutamine (R00253, EC 6.3.1.2). Catalysed by glutamine synthetase: TT_C0965.
L-Glutamine => Ammonia + L-Glutamate. L-Glutamine + H2O <=> L-Glutamate + Ammonia (R00256, EC 3.5.1.2, 6.3.5.5). Catalysed by carbamoyl-phosphate synthase large subunit: TT_C0247; carbamoyl-phosphate synthase small subunit: TT_C1706; phosphoribosylformylglycinamidine synthase subunit PurQ / glutaminase: TT_C1153.
L-Glutamine => Carbamoyl phosphate. 2 ATP + L-Glutamine + HCO3- + H2O <=> 2 ADP + Orthophosphate + L-Glutamate + Carbamoyl phosphate (R00575, EC 6.3.5.5). Catalysed by carbamoyl-phosphate synthase large subunit: TT_C0247; carbamoyl-phosphate synthase small subunit: TT_C1706.
L-Glutamine => D-Glucosamine 6-phosphate. L-Glutamine + D-Fructose 6-phosphate <=> L-Glutamate + D-Glucosamine 6-phosphate (R00768, EC 2.6.1.16). Catalysed by glutamine---fructose-6-phosphate transaminase (isomerizing): TT_C1074, TT_C1533.
L-Glutamine => 5-Phosphoribosylamine. 5-Phosphoribosylamine + Diphosphate + L-Glutamate <=> L-Glutamine + 5-Phospho-alpha-D-ribose 1-diphosphate + H2O (R01072, EC 2.4.2.14). Catalysed by amidophosphoribosyltransferase: TT_C1156.
(S)-1-Pyrroline-5-carboxylate <=> L-Glutamate. (S)-1-Pyrroline-5-carboxylate + NAD+ + 2 H2O <=> L-Glutamate + NADH + H+ (R00707, EC 1.2.1.88). Catalysed by 1-pyrroline-5-carboxylate dehydrogenase: TT_C1213.
(S)-1-Pyrroline-5-carboxylate <=> L-Glutamate. (S)-1-Pyrroline-5-carboxylate + NADP+ + 2 H2O <=> L-Glutamate + NADPH + H+ (R00708, EC 1.2.1.88). Catalysed by 1-pyrroline-5-carboxylate dehydrogenase: TT_C1213.
Pyruvate => L-Alanine. L-Alanine + NAD+ + H2O <=> Pyruvate + Ammonia + NADH + H+ (R00396, EC 1.4.1.1). Catalysed by alanine dehydrogenase: TT_C1082, TT_C1770.
L-Alanine => Pyruvate. L-Alanine + Glyoxylate <=> Pyruvate + Glycine (R00369, EC 2.6.1.44). Catalysed by alanine-glyoxylate transaminase / serine-glyoxylate transaminase / serine-pyruvate transaminase: TT_C1813.
L-Aspartate <=> Oxaloacetate. L-Aspartate + 2-Oxoglutarate <=> Oxaloacetate + L-Glutamate (R00355, EC 2.6.1.1). Catalysed by aspartate aminotransferase: TT_C1960.
L-Aspartate => Oxaloacetate. L-Aspartate + H2O + Oxygen <=> Oxaloacetate + Ammonia + Hydrogen peroxide (R00357, EC 1.4.3.16). Catalysed by L-aspartate oxidase: TT_C0619.
L-Aspartate <=> L-Asparagine. ATP + L-Aspartate + L-Glutamine + H2O <=> AMP + Diphosphate + L-Asparagine + L-Glutamate (R00578, EC 6.3.5.4). Catalysed by asparagine synthase (glutamine-hydrolysing): TT_C0282.
L-Aspartate => N6-(1,2-Dicarboxyethyl)-AMP. GTP + IMP + L-Aspartate <=> GDP + Orthophosphate + N6-(1,2-Dicarboxyethyl)-AMP (R01135, EC 6.3.4.4). Catalysed by adenylosuccinate synthase: TT_C1764.
N6-(1,2-Dicarboxyethyl)-AMP => Fumarate. N6-(1,2-Dicarboxyethyl)-AMP <=> Fumarate + AMP (R01083, EC 4.3.2.2). Catalysed by adenylosuccinate lyase: TT_C1149.
L-Aspartate => N-Carbamoyl-L-aspartate. Carbamoyl phosphate + L-Aspartate <=> Orthophosphate + N-Carbamoyl-L-aspartate (R01397, EC 2.1.3.2). Catalysed by aspartate carbamoyltransferase catalytic subunit: TT_C0427.
L-Aspartate => N-(L-Arginino)succinate. ATP + L-Citrulline + L-Aspartate <=> AMP + Diphosphate + N-(L-Arginino)succinate (R01954, EC 6.3.4.5). Catalysed by argininosuccinate synthase: TT_C1701.
N-(L-Arginino)succinate => Fumarate. N-(L-Arginino)succinate <=> Fumarate + L-Arginine (R01086, EC 4.3.2.1). Catalysed by argininosuccinate lyase: TT_C1702.
